DNA replication in Legionella longbeachae NSW150

Class: Genetic information processing. Proteins placed by automatic annotation (unreviewed entries).

Member: ribonucleoside-diphosphate reductase (EC 1.17.4.1). Genes: rir2 (LLO_1439, D3HSB7), rir1 (LLO_1440, D3HSB8)
  a 2'-deoxyribonucleoside 5'-diphosphate + [thioredoxin]-disulfide + H2O = a ribonucleoside 5'-diphosphate + [thioredoxin]-dithiol [RHEA:23252]
